One subsystem of AGORA2 Bacillus cereus FORC 005, a genome-scale metabolic model of Bacillus cereus FORC 005, version 2.01: 15 reactions and 14 genes.

1. L-aspartate oxidase, EC 1.4.3.16
   L-aspartate + Water + O2 -> Hydrogen peroxide + Ammonium + Oxaloacetate  (cytosol)
   Genes: Bacillus_cereus_FORC_005__.RAST.CDS.4407
   MetaNetX MNXR81763

2. L-aspartate oxidase, EC 1.4.3.16
   L-aspartate + Fumarate -> proton + Iminoaspartate + Succinate  (cytosol)

3. quinolinate synthase, EC 4.1.99.-
   Dihydroxyacetone phosphate + Iminoaspartate -> 2 Water + hydrogenphosphate + quinolinate(2-)  (cytosol)
   Genes: Bacillus_cereus_FORC_005__.RAST.CDS.4405
   MetaNetX MNXR84092

4. Nicotinate-Nucleotide Diphosphorylase (Carboxylating), EC 2.4.2.19
   2 proton + 5-Phospho-alpha-D-ribose 1-diphosphate + quinolinate(2-) -> Carbon dioxide + Nicotinate D-ribonucleotide + Diphosphate  (cytosol)
   Genes: Bacillus_cereus_FORC_005__.RAST.CDS.4406
   Rhea 12736; KEGG R03348; MetaNetX MNXR101980

5. Nicotinate-Nucleotide Adenylyltransferase, EC 2.7.7.1, 2.7.7.18
   ATP + proton + Nicotinate D-ribonucleotide -> Deamino-NAD+ + Diphosphate  (cytosol)
   Genes: Bacillus_cereus_FORC_005__.RAST.CDS.4311
   Rhea 22863; KEGG R03005; MetaNetX MNXR101978

6. NAD synthase (nh3), EC 6.3.1.5, 6.3.5.1
   ATP + Deamino-NAD+ + Ammonium -> AMP + proton + Nicotinamide adenine dinucleotide + Diphosphate  (cytosol)
   Genes: Bacillus_cereus_FORC_005__.RAST.CDS.1949
   Rhea 21191; KEGG R00189; MetaNetX MNXR101897

7. Nicotinate-nucleotide dimethylbenzimidazole phosphoribosyltransferase, EC 2.4.2.21
   5,6-Dimethylbenzimidazole + Nicotinate D-ribonucleotide -> N1-(5-Phospho-alpha-D-ribosyl)-5,6-dimethylbenzimidazole + proton + Nicotinate  (cytosol)
   MetaNetX MNXR3837

8. NAPRTase, EC 2.4.2.11
   proton + Nicotinate + 5-Phospho-alpha-D-ribose 1-diphosphate -> Nicotinate D-ribonucleotide + Diphosphate  (cytosol)
   Genes: Bacillus_cereus_FORC_005__.RAST.CDS.544 or Bacillus_cereus_FORC_005__.RAST.CDS.4658
   MetaNetX MNXR101910

9. Nicotinate D-Ribonucleotide Phosphohydrolase, EC 3.1.3.-, 3.1.3.5
   Water + Nicotinate D-ribonucleotide -> Nicotinate D-ribonucleoside + hydrogenphosphate  (cytosol)
   Genes: Bacillus_cereus_FORC_005__.RAST.CDS.4074 or Bacillus_cereus_FORC_005__.RAST.CDS.3122
   Rhea 30938; KEGG R03346; MetaNetX MNXR102027

10. nucleotide phosphatase, EC 2.4.2.1
   proton + Nicotinate + alpha-D-Ribose 1-phosphate <-> Nicotinate D-ribonucleoside + hydrogenphosphate  (cytosol)
   Genes: Bacillus_cereus_FORC_005__.RAST.CDS.4060 or Bacillus_cereus_FORC_005__.RAST.CDS.4887 or Bacillus_cereus_FORC_005__.RAST.CDS.1408
   MetaNetX MNXR3856

11. L-aspartate oxidase, EC 1.4.3.16
   L-aspartate + O2 -> Hydrogen peroxide + proton + Iminoaspartate  (cytosol)
   Genes: Bacillus_cereus_FORC_005__.RAST.CDS.4407
   MetaNetX MNXR81767

12. NAD Kinase, EC 2.7.1.23
   ATP + Nicotinamide adenine dinucleotide -> ADP + proton + Nicotinamide adenine dinucleotide phosphate  (cytosol)
   Genes: Bacillus_cereus_FORC_005__.RAST.CDS.1133
   Rhea 18632; KEGG R00104; MetaNetX MNXR101882

13. NAD kinase (dTTP), EC 2.7.1.23
   dTTP + Nicotinamide adenine dinucleotide -> dTDP + proton + Nicotinamide adenine dinucleotide phosphate  (cytosol)
   Genes: Bacillus_cereus_FORC_005__.RAST.CDS.1133
   MetaNetX MNXR94325

14. Purine-Nucleoside Phosphorylase, EC 2.4.2.-, 2.4.2.1
   hydrogenphosphate + N-Ribosylnicotinamide <-> proton + Nicotinamide + alpha-D-Ribose 1-phosphate  (cytosol)
   Genes: (Bacillus_cereus_FORC_005__.RAST.CDS.1408 or Bacillus_cereus_FORC_005__.RAST.CDS.4060 or Bacillus_cereus_FORC_005__.RAST.CDS.4887) or Bacillus_cereus_FORC_005__.RAST.CDS.4060
   KEGG R02294; MetaNetX MNXR103048

15. nicotinamidase, EC 3.5.1.19
   Water + Nicotinamide -> Nicotinate + Ammonium  (cytosol)
   Genes: Bacillus_cereus_FORC_005__.RAST.CDS.2183
   MetaNetX MNXR83458

Genes: Bacillus_cereus_FORC_005__.RAST.CDS.4407, Bacillus_cereus_FORC_005__.RAST.CDS.1133, Bacillus_cereus_FORC_005__.RAST.CDS.1949, Bacillus_cereus_FORC_005__.RAST.CDS.544, Bacillus_cereus_FORC_005__.RAST.CDS.4658, Bacillus_cereus_FORC_005__.RAST.CDS.2183, Bacillus_cereus_FORC_005__.RAST.CDS.4311, Bacillus_cereus_FORC_005__.RAST.CDS.4406, Bacillus_cereus_FORC_005__.RAST.CDS.4060, Bacillus_cereus_FORC_005__.RAST.CDS.4887, Bacillus_cereus_FORC_005__.RAST.CDS.1408, Bacillus_cereus_FORC_005__.RAST.CDS.4074, Bacillus_cereus_FORC_005__.RAST.CDS.3122, Bacillus_cereus_FORC_005__.RAST.CDS.4405

Subsystem: NAD metabolism